N-acetylneuraminate degradation in Bifidobacterium biavatii DSM 23969

Class: Amino-sugar metabolism. Proteins placed by automatic annotation (unreviewed entries).

Sub-pathway: D-fructose 6-phosphate from N-acetylneuraminate
Step 3 of 5: N-acylglucosamine-6-phosphate 2-epimerase (EC 5.1.3.9). Genes: nanE (BBIA_0098, A0A086ZN65)
  an N-acyl-D-glucosamine 6-phosphate = an N-acyl-D-mannosamine 6-phosphate [RHEA:23932]
Step 5 of 5: glucosamine-6-phosphate deaminase (EC 3.5.99.6). Genes: nagB (BBIA_1903, A0A086ZSG5), nagB (BBIA_0813, A0A086ZXJ8)
  alpha-D-glucosamine 6-phosphate + H2O = beta-D-fructose 6-phosphate + NH4(+) [RHEA:12172]
